Pathway: Arginine biosynthesis - Streptomyces xanthii
KEGG pathway sxn00220
Organism: Streptomyces xanthii (Prokaryotes > Bacteria > Actinomycetota > Streptomyces)
The steps and any description are KEGG's general ones. This genome's genes are matched to them by orthology.
Class: Metabolism > Amino acid metabolism

## Ornithine-ammonia cycle (module M00978, complete in this genome)
Step 1: Ammonia => L-Glutamine. ATP + L-Glutamate + Ammonia <=> ADP + Orthophosphate + L-Glutamine (R00253, EC 6.3.1.2). Catalysed by glutamine synthetase: IAG42_25455, IAG42_25590, glnA (IAG42_25620), IAG42_29045.
Step 2: L-Glutamine => Carbamoyl phosphate. 2 ATP + L-Glutamine + HCO3- + H2O <=> 2 ADP + Orthophosphate + L-Glutamate + Carbamoyl phosphate (R00575, EC 6.3.5.5). Catalysed by carbamoyl-phosphate synthase large subunit: carB (IAG42_29710); carbamoyl-phosphate synthase small subunit: carA (IAG42_29705).
Step 3: Carbamoyl phosphate => L-Citrulline. Carbamoyl phosphate + L-Ornithine <=> Orthophosphate + L-Citrulline (R01398, EC 2.1.3.3). Catalysed by ornithine carbamoyltransferase: argF (IAG42_08215).
Step 4: L-Citrulline => N-(L-Arginino)succinate. ATP + L-Citrulline + L-Aspartate <=> AMP + Diphosphate + N-(L-Arginino)succinate (R01954, EC 6.3.4.5). Catalysed by argininosuccinate synthase: argG (IAG42_12260), IAG42_17875.
Step 5: N-(L-Arginino)succinate => L-Arginine. N-(L-Arginino)succinate <=> Fumarate + L-Arginine (R01086, EC 4.3.2.1). Catalysed by argininosuccinate lyase: argH (IAG42_29230).
Step 6: L-Arginine => CO2 + Ammonia. L-Arginine + 2 H2O <=> L-Ornithine + CO2 + 2 Ammonia (R13308, EC 3.5.3.27). Catalysed by arginine dihydrolase: IAG42_03070.

## Ornithine biosynthesis, glutamate => ornithine (module M00028, complete in this genome)
Step 1: L-Glutamate => N-Acetyl-L-glutamate. Acetyl-CoA + L-Glutamate <=> CoA + N-Acetyl-L-glutamate (R00259, EC 2.3.1.1). Catalysed by amino-acid N-acetyltransferase: IAG42_19750; glutamate N-acetyltransferase / amino-acid N-acetyltransferase: argJ (IAG42_29195); N-acetylglutamate synthase: IAG42_12110.
Step 2: N-Acetyl-L-glutamate => N-Acetyl-L-glutamate 5-phosphate. ATP + N-Acetyl-L-glutamate <=> ADP + N-Acetyl-L-glutamate 5-phosphate (R02649, EC 2.7.2.8). Catalysed by acetylglutamate kinase: argB (IAG42_29200).
Step 3: N-Acetyl-L-glutamate 5-phosphate => N-Acetyl-L-glutamate 5-semialdehyde. N-Acetyl-L-glutamate 5-semialdehyde + Orthophosphate + NADP+ <=> N-Acetyl-L-glutamate 5-phosphate + NADPH + H+ (R03443, EC 1.2.1.38). Catalysed by N-acetyl-gamma-glutamyl-phosphate reductase: IAG42_29190.
Step 4: N-Acetyl-L-glutamate 5-semialdehyde => N-Acetylornithine. N-Acetylornithine + 2-Oxoglutarate <=> N-Acetyl-L-glutamate 5-semialdehyde + L-Glutamate (R02283, EC 2.6.1.11). Catalysed by acetylornithine/N-succinyldiaminopimelate aminotransferase: IAG42_29205.
Step 5: N-Acetylornithine <=> L-Ornithine. N-Acetylornithine + L-Glutamate <=> L-Ornithine + N-Acetyl-L-glutamate (R02282, EC 2.3.1.35). Catalysed by glutamate N-acetyltransferase / amino-acid N-acetyltransferase: argJ.

## Further reactions
L-Arginine => L-Ornithine + Urea. L-Arginine + H2O <=> L-Ornithine + Urea (R00551, EC 3.5.3.1). Catalysed by arginase: IAG42_06305.
L-Glutamate <=> Ammonia. L-Glutamate + NAD+ + H2O <=> 2-Oxoglutarate + Ammonia + NADH + H+ (R00243, EC 1.4.1.2, 1.4.1.3). Catalysed by glutamate dehydrogenase (NAD(P)+): IAG42_05240; glutamate dehydrogenase: IAG42_21420.
Ammonia <=> Carbamoyl phosphate. ATP + Ammonia + HCO3- <=> ADP + Carbamoyl phosphate + H2O (R00150, EC 2.7.2.2). Catalysed by carbamate kinase: IAG42_32865, IAG42_04910.
L-Glutamate <=> Ammonia. L-Glutamate + NADP+ + H2O <=> 2-Oxoglutarate + Ammonia + NADPH + H+ (R00248, EC 1.4.1.3, 1.4.1.4). Catalysed by glutamate dehydrogenase (NAD(P)+): IAG42_05240; glutamate dehydrogenase (NADP+): gdhA (IAG42_14820).
L-Arginine <=> L-Citrulline. L-Arginine + H2O <=> L-Citrulline + Ammonia (R00552, EC 3.5.3.6). Catalysed by arginine deiminase: IAG42_02560, IAG42_08220.
L-Glutamine => Ammonia. L-Glutamine + H2O <=> L-Glutamate + Ammonia (R00256, EC 3.5.1.2, 6.3.5.5). Catalysed by glutaminase: glsA (IAG42_32815); carbamoyl-phosphate synthase large subunit: carB; carbamoyl-phosphate synthase small subunit: carA; phosphoribosylformylglycinamidine synthase subunit PurQ / glutaminase: purQ (IAG42_16970).
Urea => Ammonia + HCO3-. Urea + 2 H2O <=> HCO3- + 2 Ammonia (R13420, EC 3.5.1.5). Catalysed by urease subunit alpha: IAG42_30820, IAG42_10145; urease subunit beta: IAG42_30815; urease subunit gamma: IAG42_30810; urease subunit gamma/beta: ureA (IAG42_10150).
2-Oxoglutarate => L-Glutamate. L-Alanine + 2-Oxoglutarate <=> Pyruvate + L-Glutamate (R00258, EC 2.6.1.2). Catalysed by alanine-synthesizing transaminase: IAG42_06900, IAG42_12840.
2-Oxoglutarate => L-Glutamate. L-Aspartate + 2-Oxoglutarate <=> Oxaloacetate + L-Glutamate (R00355, EC 2.6.1.1). Catalysed by aspartate aminotransferase: IAG42_14415.

## Modules complete in this genome
Ornithine biosynthesis, glutamate => ornithine (M00028)
Arginine biosynthesis, ornithine => arginine (M00844)
Ornithine-ammonia cycle (M00978)
